Organism: Hoeflea phototrophica DFL-43. Proteins placed by automatic annotation (unreviewed entries).

Member: UDP-glucose 4-epimerase (EC 5.1.3.2). Genes: HPDFL43_21744 (A9DFJ2)
  UDP-alpha-D-glucose = UDP-alpha-D-galactose [RHEA:22168]

Pathway: galactose metabolism (carbohydrate metabolism) in Hoeflea phototrophica DFL-43.
